MapMan bin: Solute transport > carrier-mediated transport > TOC superfamily > sugar efflux transporter (SWEET)
Species: Triticum turgidum
Database: MapMan bin assignment (PLAZA 5.0)
Identifier: 24.2.6.1
Parent bin: Solute transport > carrier-mediated transport > TOC superfamily

Genes assigned to this bin (53):
TRITD7Av1G045340 TRITD1Av1G064850 TRITD5Av1G168560 TRITD1Av1G167490 TRITD1Av1G204630 TRITD7Av1G271370 TRITD7Av1G051160 TRITD6Bv1G216700 TRITD1Av1G013800 TRITD7Bv1G078420 TRITD1Bv1G153170 TRITD1Bv1G196570 TRITD4Av1G077140 TRITD1Bv1G070530 TRITD3Bv1G225410 TRITD5Av1G017080 TRITD6Av1G137660 TRITD3Av1G032910 TRITD4Av1G061700 TRITD7Bv1G224060 TRITD2Av1G011270 TRITD7Bv1G212310 TRITD7Av1G103660 TRITD6Av1G001340 TRITD7Bv1G019190
TRITD7Av1G261890 TRITD5Bv1G016410 TRITD3Av1G171110 TRITD6Bv1G129880 TRITD2Av1G011290 TRITD6Bv1G163190 TRITD5Bv1G016340 TRITD7Bv1G025470 TRITD2Bv1G013130 TRITD6Av1G053650 TRITD2Bv1G013210 TRITD2Av1G009800 TRITD6Av1G000510 TRITD3Av1G236060 TRITD6Bv1G065430 TRITD7Bv1G212360 TRITD2Bv1G013280 TRITD5Av1G017040 TRITD4Bv1G114550 TRITD6Av1G218000 TRITD2Av1G009870 TRITD2Bv1G013190 TRITD5Bv1G160720 TRITD1Bv1G017690 TRITD6Bv1G002400
TRITD2Bv1G013260 TRITD3Bv1G149640 TRITD6Av1G217900
